Glycerophospholipid metabolism in Komagataella pastoris (genes given as their S. cerevisiae orthologs) (part 4 of 9)
Subsystem of ecModel_batch (Yeast-Species-GEMs, ec_Komagataella_pastoris_GEM), a genome-scale metabolic model of Komagataella pastoris (genes given as their S. cerevisiae orthologs). It holds 867 reactions and 32 genes.

reaction | equation | compartment | EC | gene rule | PMID
r_3293No2: TAG lipase (1-18:1, 2-18:1, 3-16:1), lipid particle (No2) | 5.1728e-08 prot_P36165 [cytoplasm] + pmet_r_3293 [lipid particle] -> H+ [lipid particle] + palmitoleate [lipid particle] + diglyceride (1-18:1, 2-18:1) [lipid particle] | several | - | TGL4 | -
arm_r_3294: TAG lipase (1-18:1, 2-18:1, 3-18:0), lipid particle (arm) | triglyceride (1-18:1, 2-18:1, 3-18:0) + H2O -> pmet_r_3294 | lipid particle | - | LDH1 or TGL4 | -
r_3294No1: TAG lipase (1-18:1, 2-18:1, 3-18:0), lipid particle (No1) | 4.3862e-09 prot_P38139 [cytoplasm] + pmet_r_3294 [lipid particle] -> H+ [lipid particle] + stearate [lipid particle] + diglyceride (1-18:1, 2-18:1) [lipid particle] | several | - | LDH1 | -
r_3294No2: TAG lipase (1-18:1, 2-18:1, 3-18:0), lipid particle (No2) | 5.1728e-08 prot_P36165 [cytoplasm] + pmet_r_3294 [lipid particle] -> H+ [lipid particle] + stearate [lipid particle] + diglyceride (1-18:1, 2-18:1) [lipid particle] | several | - | TGL4 | -
arm_r_3295: TAG lipase (1-18:1, 2-18:1, 3-18:1), lipid particle (arm) | triglyceride (1-18:1, 2-18:1, 3-18:1) + H2O -> pmet_r_3295 | lipid particle | - | LDH1 or TGL4 | -
r_3295No1: TAG lipase (1-18:1, 2-18:1, 3-18:1), lipid particle (No1) | 4.3862e-09 prot_P38139 [cytoplasm] + pmet_r_3295 [lipid particle] -> H+ [lipid particle] + oleate [lipid particle] + diglyceride (1-18:1, 2-18:1) [lipid particle] | several | - | LDH1 | -
r_3295No2: TAG lipase (1-18:1, 2-18:1, 3-18:1), lipid particle (No2) | 5.1728e-08 prot_P36165 [cytoplasm] + pmet_r_3295 [lipid particle] -> H+ [lipid particle] + oleate [lipid particle] + diglyceride (1-18:1, 2-18:1) [lipid particle] | several | - | TGL4 | -
r_3316No1: PC phospholipase A2 (1-16:0, 2-16:1), lipid particle (No1) | H2O [lipid particle] + phosphatidylcholine (1-16:0, 2-16:1) [lipid particle] + 5.1728e-08 prot_P36165 [cytoplasm] -> H+ [lipid particle] + palmitoleate [lipid particle] + 1-acylglycerophosphocholine (16:0) [lipid particle] | several | - | TGL4 | -
r_3317No1: PC phospholipase A2 (1-16:1, 2-16:1), lipid particle (No1) | H2O [lipid particle] + phosphatidylcholine (1-16:1, 2-16:1) [lipid particle] + 5.1728e-08 prot_P36165 [cytoplasm] -> H+ [lipid particle] + palmitoleate [lipid particle] + 1-acylglycerophosphocholine (16:1) [lipid particle] | several | - | TGL4 | -
r_3318No1: PC phospholipase A2 (1-18:0, 2-16:1), lipid particle (No1) | H2O [lipid particle] + phosphatidylcholine (1-18:0, 2-16:1) [lipid particle] + 5.1728e-08 prot_P36165 [cytoplasm] -> H+ [lipid particle] + palmitoleate [lipid particle] + 1-acylglycerophosphocholine (18:0) [lipid particle] | several | - | TGL4 | -
r_3319No1: PC phospholipase A2 (1-18:1, 2-16:1), lipid particle (No1) | H2O [lipid particle] + phosphatidylcholine (1-18:1, 2-16:1) [lipid particle] + 5.1728e-08 prot_P36165 [cytoplasm] -> H+ [lipid particle] + palmitoleate [lipid particle] + 1-acylglycerophosphocholine (18:1) [lipid particle] | several | - | TGL4 | -
r_3320No1: PC phospholipase A2 (1-16:0, 2-18:1), lipid particle (No1) | H2O [lipid particle] + phosphatidylcholine (1-16:0, 2-18:1) [lipid particle] + 5.1728e-08 prot_P36165 [cytoplasm] -> H+ [lipid particle] + oleate [lipid particle] + 1-acylglycerophosphocholine (16:0) [lipid particle] | several | - | TGL4 | -
r_3321No1: PC phospholipase A2 (1-16:1, 2-18:1), lipid particle (No1) | H2O [lipid particle] + phosphatidylcholine (1-16:1, 2-18:1) [lipid particle] + 5.1728e-08 prot_P36165 [cytoplasm] -> H+ [lipid particle] + oleate [lipid particle] + 1-acylglycerophosphocholine (16:1) [lipid particle] | several | - | TGL4 | -
r_3322No1: PC phospholipase A2 (1-18:0, 2-18:1), lipid particle (No1) | H2O [lipid particle] + phosphatidylcholine (1-18:0, 2-18:1) [lipid particle] + 5.1728e-08 prot_P36165 [cytoplasm] -> H+ [lipid particle] + oleate [lipid particle] + 1-acylglycerophosphocholine (18:0) [lipid particle] | several | - | TGL4 | -
r_3323No1: PC phospholipase A2 (1-18:1, 2-18:1), lipid particle (No1) | H2O [lipid particle] + phosphatidylcholine (1-18:1, 2-18:1) [lipid particle] + 5.1728e-08 prot_P36165 [cytoplasm] -> H+ [lipid particle] + oleate [lipid particle] + 1-acylglycerophosphocholine (18:1) [lipid particle] | several | - | TGL4 | -
r_3324No1: PE phospholipase A2 (1-16:0, 2-16:1), lipid particle (No1) | H2O [lipid particle] + phosphatidylethanolamine (1-16:0, 2-16:1) [lipid particle] + 5.1728e-08 prot_P36165 [cytoplasm] -> H+ [lipid particle] + palmitoleate [lipid particle] + 1-acylglycerophosphoethanolamine (16:0) [lipid particle] | several | - | TGL4 | -
r_3325No1: PE phospholipase A2 (1-16:1, 2-16:1), lipid particle (No1) | H2O [lipid particle] + phosphatidylethanolamine (1-16:1, 2-16:1) [lipid particle] + 5.1728e-08 prot_P36165 [cytoplasm] -> H+ [lipid particle] + palmitoleate [lipid particle] + 1-acylglycerophosphoethanolamine (16:1) [lipid particle] | several | - | TGL4 | -
r_3326No1: PE phospholipase A2 (1-18:0, 2-16:1), lipid particle (No1) | H2O [lipid particle] + phosphatidylethanolamine (1-18:0, 2-16:1) [lipid particle] + 5.1728e-08 prot_P36165 [cytoplasm] -> H+ [lipid particle] + palmitoleate [lipid particle] + 1-acylglycerophosphoethanolamine (18:0) [lipid particle] | several | - | TGL4 | -
r_3327No1: PE phospholipase A2 (1-18:1, 2-16:1), lipid particle (No1) | H2O [lipid particle] + phosphatidylethanolamine (1-18:1, 2-16:1) [lipid particle] + 5.1728e-08 prot_P36165 [cytoplasm] -> H+ [lipid particle] + palmitoleate [lipid particle] + 1-acylglycerophosphoethanolamine (18:1) [lipid particle] | several | - | TGL4 | -
r_3328No1: PE phospholipase A2 (1-16:0, 2-18:1), lipid particle (No1) | H2O [lipid particle] + phosphatidylethanolamine (1-16:0, 2-18:1) [lipid particle] + 5.1728e-08 prot_P36165 [cytoplasm] -> H+ [lipid particle] + oleate [lipid particle] + 1-acylglycerophosphoethanolamine (16:0) [lipid particle] | several | - | TGL4 | -
r_3329No1: PE phospholipase A2 (1-16:1, 2-18:1), lipid particle (No1) | H2O [lipid particle] + phosphatidylethanolamine (1-16:1, 2-18:1) [lipid particle] + 5.1728e-08 prot_P36165 [cytoplasm] -> H+ [lipid particle] + oleate [lipid particle] + 1-acylglycerophosphoethanolamine (16:1) [lipid particle] | several | - | TGL4 | -
r_3330No1: PE phospholipase A2 (1-18:0, 2-18:1), lipid particle (No1) | H2O [lipid particle] + phosphatidylethanolamine (1-18:0, 2-18:1) [lipid particle] + 5.1728e-08 prot_P36165 [cytoplasm] -> H+ [lipid particle] + oleate [lipid particle] + 1-acylglycerophosphoethanolamine (18:0) [lipid particle] | several | - | TGL4 | -
r_3331No1: PE phospholipase A2 (1-18:1, 2-18:1), lipid particle (No1) | H2O [lipid particle] + phosphatidylethanolamine (1-18:1, 2-18:1) [lipid particle] + 5.1728e-08 prot_P36165 [cytoplasm] -> H+ [lipid particle] + oleate [lipid particle] + 1-acylglycerophosphoethanolamine (18:1) [lipid particle] | several | - | TGL4 | -
r_0490No1: glycerol-3-phosphate dehydrogenase (fad) (No1) | FAD [mitochondrion] + glycerol 3-phosphate [mitochondrion] + 8.3417e-06 prot_P32191 [cytoplasm] -> dihydroxyacetone phosphate [mitochondrion] + FADH2 [mitochondrion] | several | - | GUT2 | -
r_0492No1: glycerol-3-phosphate dehydrogenase (NAD) (No1) | dihydroxyacetone phosphate [mitochondrion] + H+ [mitochondrion] + NADH [mitochondrion] + 7.1225e-07 prot_P41911 [cytoplasm] -> glycerol 3-phosphate [mitochondrion] + NAD [mitochondrion] | several | - | GPD2 | -
r_2440No1: CDP-diacylglycerol synthase (1-16:0, 2-16:1), mitochondrial membrane (No1) | phosphatidate (1-16:0, 2-16:1) [mitochondrial membrane] + CTP [mitochondrial membrane] + H+ [mitochondrial membrane] + 3.1141e-05 prot_P38221 [cytoplasm] -> diphosphate [mitochondrial membrane] + CDP-diacylglycerol (1-16:0, 2-16:1) [mitochondrial membrane] | several | - | CDS1 | -
r_2536No1: phosphatidylglycerolphosphate synthase (1-16:0, 2-16:1), mitochondrial membrane (No1) | CDP-diacylglycerol (1-16:0, 2-16:1) [mitochondrial membrane] + glycerol 3-phosphate [mitochondrial membrane] + 3.7879e-06 prot_P25578 [cytoplasm] -> H+ [mitochondrial membrane] + CMP [mitochondrial membrane] + 3-(3-sn-phosphatidyl)-sn-glycerol 1-phosphate (1-16:0, 2-16:1) [mitochondrial membrane] | several | - | PGS1 | -
r_2542No1: PGP phosphatase (1-16:0, 2-16:1), mitochondrial membrane (No1) | 3-(3-sn-phosphatidyl)-sn-glycerol 1-phosphate (1-16:0, 2-16:1) [mitochondrial membrane] + H2O [mitochondrial membrane] + 1.1574e-05 prot_P38812 [cytoplasm] -> phosphatidylglycerol (1-16:0, 2-16:1) [mitochondrial membrane] + phosphate [mitochondrial membrane] | several | - | GEP4 | -
r_2548No1: CL synthase (1-16:0, 2-16:1, 3-16:0, 4-16:1), mitochondrial membrane (No1) | CDP-diacylglycerol (1-16:0, 2-16:1) [mitochondrial membrane] + phosphatidylglycerol (1-16:0, 2-16:1) [mitochondrial membrane] + 0.13537 prot_Q07560 [cytoplasm] -> H+ [mitochondrial membrane] + CMP [mitochondrial membrane] + cardiolipin (1-16:0, 2-16:1, 3-16:0, 4-16:1) [mitochondrial membrane] | several | - | CRD1 | -
r_2584No1: CL (1-16:0, 2-16:1, 3-16:0, 4-16:1) phospholipase (1-position), mitochondrial membrane (No1) | H2O [mitochondrial membrane] + cardiolipin (1-16:0, 2-16:1, 3-16:0, 4-16:1) [mitochondrial membrane] + 1.3041e-08 prot_P53264 [cytoplasm] -> H+ [mitochondrial membrane] + monolysocardiolipin (2-16:1, 3-16:0, 4-16:1) [mitochondrial membrane] + palmitate [mitochondrial membrane] | several | - | CLD1 | -
r_2620No1: MLCL (2-16:1, 3-16:0, 4-16:1):PC (1-16:0, 2-16:1) acyltransferase, mitochondrial membrane (No1) | monolysocardiolipin (2-16:1, 3-16:0, 4-16:1) [mitochondrial membrane] + phosphatidylcholine (1-16:0, 2-16:1) [mitochondrial membrane] + 8.2305e-06 prot_Q06510 [cytoplasm] -> cardiolipin (1-16:1, 2-16:1, 3-16:0, 4-16:1) [mitochondrial membrane] + 1-acylglycerophosphocholine (16:0) [mitochondrial membrane] | several | - | TAZ1 | -
r_2605No1: CL (1-16:1, 2-16:1, 3-16:0, 4-16:1) phospholipase (3-position), mitochondrial membrane (No1) | H2O [mitochondrial membrane] + cardiolipin (1-16:1, 2-16:1, 3-16:0, 4-16:1) [mitochondrial membrane] + 1.3041e-08 prot_P53264 [cytoplasm] -> H+ [mitochondrial membrane] + palmitate [mitochondrial membrane] + monolysocardiolipin (1-16:1, 2-16:1, 4-16:1) [mitochondrial membrane] | several | - | CLD1 | -
r_2732No1: MLCL (1-16:1, 2-16:1, 4-16:1):PC (1-16:0, 2-16:1) acyltransferase, mitochondrial membrane (No1) | monolysocardiolipin (1-16:1, 2-16:1, 4-16:1) [mitochondrial membrane] + phosphatidylcholine (1-16:0, 2-16:1) [mitochondrial membrane] + 8.2305e-06 prot_Q06510 [cytoplasm] -> cardiolipin (1-16:1, 2-16:1, 3-16:1, 4-16:1) [mitochondrial membrane] + 1-acylglycerophosphocholine (16:0) [mitochondrial membrane] | several | - | TAZ1 | -
r_2628_REVNo1: MLCL (2-16:1, 3-16:1, 4-16:1):PC (1-16:0, 2-16:1) acyltransferase, mitochondrial membrane (reversible) (No1) | cardiolipin (1-16:1, 2-16:1, 3-16:1, 4-16:1) [mitochondrial membrane] + 1-acylglycerophosphocholine (16:0) [mitochondrial membrane] + 8.2305e-06 prot_Q06510 [cytoplasm] -> monolysocardiolipin (2-16:1, 3-16:1, 4-16:1) [mitochondrial membrane] + phosphatidylcholine (1-16:0, 2-16:1) [mitochondrial membrane] | several | - | TAZ1 | -
r_2628No1: MLCL (2-16:1, 3-16:1, 4-16:1):PC (1-16:0, 2-16:1) acyltransferase, mitochondrial membrane (No1) | monolysocardiolipin (2-16:1, 3-16:1, 4-16:1) [mitochondrial membrane] + phosphatidylcholine (1-16:0, 2-16:1) [mitochondrial membrane] + 8.2305e-06 prot_Q06510 [cytoplasm] -> cardiolipin (1-16:1, 2-16:1, 3-16:1, 4-16:1) [mitochondrial membrane] + 1-acylglycerophosphocholine (16:0) [mitochondrial membrane] | several | - | TAZ1 | -
r_2629_REVNo1: MLCL (2-16:1, 3-16:1, 4-16:1):PC (1-16:1, 2-16:1) acyltransferase, mitochondrial membrane (reversible) (No1) | cardiolipin (1-16:1, 2-16:1, 3-16:1, 4-16:1) [mitochondrial membrane] + 1-acylglycerophosphocholine (16:1) [mitochondrial membrane] + 8.2305e-06 prot_Q06510 [cytoplasm] -> monolysocardiolipin (2-16:1, 3-16:1, 4-16:1) [mitochondrial membrane] + phosphatidylcholine (1-16:1, 2-16:1) [mitochondrial membrane] | several | - | TAZ1 | -
r_2629No1: MLCL (2-16:1, 3-16:1, 4-16:1):PC (1-16:1, 2-16:1) acyltransferase, mitochondrial membrane (No1) | monolysocardiolipin (2-16:1, 3-16:1, 4-16:1) [mitochondrial membrane] + phosphatidylcholine (1-16:1, 2-16:1) [mitochondrial membrane] + 8.2305e-06 prot_Q06510 [cytoplasm] -> cardiolipin (1-16:1, 2-16:1, 3-16:1, 4-16:1) [mitochondrial membrane] + 1-acylglycerophosphocholine (16:1) [mitochondrial membrane] | several | - | TAZ1 | -
r_2630_REVNo1: MLCL (2-16:1, 3-16:1, 4-16:1):PC (1-18:0, 2-16:1) acyltransferase, mitochondrial membrane (reversible) (No1) | cardiolipin (1-16:1, 2-16:1, 3-16:1, 4-16:1) [mitochondrial membrane] + 1-acylglycerophosphocholine (18:0) [mitochondrial membrane] + 8.2305e-06 prot_Q06510 [cytoplasm] -> monolysocardiolipin (2-16:1, 3-16:1, 4-16:1) [mitochondrial membrane] + phosphatidylcholine (1-18:0, 2-16:1) [mitochondrial membrane] | several | - | TAZ1 | -
r_2630No1: MLCL (2-16:1, 3-16:1, 4-16:1):PC (1-18:0, 2-16:1) acyltransferase, mitochondrial membrane (No1) | monolysocardiolipin (2-16:1, 3-16:1, 4-16:1) [mitochondrial membrane] + phosphatidylcholine (1-18:0, 2-16:1) [mitochondrial membrane] + 8.2305e-06 prot_Q06510 [cytoplasm] -> cardiolipin (1-16:1, 2-16:1, 3-16:1, 4-16:1) [mitochondrial membrane] + 1-acylglycerophosphocholine (18:0) [mitochondrial membrane] | several | - | TAZ1 | -
r_2631_REVNo1: MLCL (2-16:1, 3-16:1, 4-16:1):PC (1-18:1, 2-16:1) acyltransferase, mitochondrial membrane (reversible) (No1) | cardiolipin (1-16:1, 2-16:1, 3-16:1, 4-16:1) [mitochondrial membrane] + 1-acylglycerophosphocholine (18:1) [mitochondrial membrane] + 8.2305e-06 prot_Q06510 [cytoplasm] -> monolysocardiolipin (2-16:1, 3-16:1, 4-16:1) [mitochondrial membrane] + phosphatidylcholine (1-18:1, 2-16:1) [mitochondrial membrane] | several | - | TAZ1 | -
r_2631No1: MLCL (2-16:1, 3-16:1, 4-16:1):PC (1-18:1, 2-16:1) acyltransferase, mitochondrial membrane (No1) | monolysocardiolipin (2-16:1, 3-16:1, 4-16:1) [mitochondrial membrane] + phosphatidylcholine (1-18:1, 2-16:1) [mitochondrial membrane] + 8.2305e-06 prot_Q06510 [cytoplasm] -> cardiolipin (1-16:1, 2-16:1, 3-16:1, 4-16:1) [mitochondrial membrane] + 1-acylglycerophosphocholine (18:1) [mitochondrial membrane] | several | - | TAZ1 | -
r_2732_REVNo1: MLCL (1-16:1, 2-16:1, 4-16:1):PC (1-16:0, 2-16:1) acyltransferase, mitochondrial membrane (reversible) (No1) | cardiolipin (1-16:1, 2-16:1, 3-16:1, 4-16:1) [mitochondrial membrane] + 1-acylglycerophosphocholine (16:0) [mitochondrial membrane] + 8.2305e-06 prot_Q06510 [cytoplasm] -> monolysocardiolipin (1-16:1, 2-16:1, 4-16:1) [mitochondrial membrane] + phosphatidylcholine (1-16:0, 2-16:1) [mitochondrial membrane] | several | - | TAZ1 | -
r_2733No1: MLCL (1-16:1, 2-16:1, 4-16:1):PC (1-16:1, 2-16:1) acyltransferase, mitochondrial membrane (No1) | monolysocardiolipin (1-16:1, 2-16:1, 4-16:1) [mitochondrial membrane] + phosphatidylcholine (1-16:1, 2-16:1) [mitochondrial membrane] + 8.2305e-06 prot_Q06510 [cytoplasm] -> cardiolipin (1-16:1, 2-16:1, 3-16:1, 4-16:1) [mitochondrial membrane] + 1-acylglycerophosphocholine (16:1) [mitochondrial membrane] | several | - | TAZ1 | -
r_2733_REVNo1: MLCL (1-16:1, 2-16:1, 4-16:1):PC (1-16:1, 2-16:1) acyltransferase, mitochondrial membrane (reversible) (No1) | cardiolipin (1-16:1, 2-16:1, 3-16:1, 4-16:1) [mitochondrial membrane] + 1-acylglycerophosphocholine (16:1) [mitochondrial membrane] + 8.2305e-06 prot_Q06510 [cytoplasm] -> monolysocardiolipin (1-16:1, 2-16:1, 4-16:1) [mitochondrial membrane] + phosphatidylcholine (1-16:1, 2-16:1) [mitochondrial membrane] | several | - | TAZ1 | -
r_2734No1: MLCL (1-16:1, 2-16:1, 4-16:1):PC (1-18:0, 2-16:1) acyltransferase, mitochondrial membrane (No1) | monolysocardiolipin (1-16:1, 2-16:1, 4-16:1) [mitochondrial membrane] + phosphatidylcholine (1-18:0, 2-16:1) [mitochondrial membrane] + 8.2305e-06 prot_Q06510 [cytoplasm] -> cardiolipin (1-16:1, 2-16:1, 3-16:1, 4-16:1) [mitochondrial membrane] + 1-acylglycerophosphocholine (18:0) [mitochondrial membrane] | several | - | TAZ1 | -
r_2734_REVNo1: MLCL (1-16:1, 2-16:1, 4-16:1):PC (1-18:0, 2-16:1) acyltransferase, mitochondrial membrane (reversible) (No1) | cardiolipin (1-16:1, 2-16:1, 3-16:1, 4-16:1) [mitochondrial membrane] + 1-acylglycerophosphocholine (18:0) [mitochondrial membrane] + 8.2305e-06 prot_Q06510 [cytoplasm] -> monolysocardiolipin (1-16:1, 2-16:1, 4-16:1) [mitochondrial membrane] + phosphatidylcholine (1-18:0, 2-16:1) [mitochondrial membrane] | several | - | TAZ1 | -
r_2735No1: MLCL (1-16:1, 2-16:1, 4-16:1):PC (1-18:1, 2-16:1) acyltransferase, mitochondrial membrane (No1) | monolysocardiolipin (1-16:1, 2-16:1, 4-16:1) [mitochondrial membrane] + phosphatidylcholine (1-18:1, 2-16:1) [mitochondrial membrane] + 8.2305e-06 prot_Q06510 [cytoplasm] -> cardiolipin (1-16:1, 2-16:1, 3-16:1, 4-16:1) [mitochondrial membrane] + 1-acylglycerophosphocholine (18:1) [mitochondrial membrane] | several | - | TAZ1 | -
r_2735_REVNo1: MLCL (1-16:1, 2-16:1, 4-16:1):PC (1-18:1, 2-16:1) acyltransferase, mitochondrial membrane (reversible) (No1) | cardiolipin (1-16:1, 2-16:1, 3-16:1, 4-16:1) [mitochondrial membrane] + 1-acylglycerophosphocholine (18:1) [mitochondrial membrane] + 8.2305e-06 prot_Q06510 [cytoplasm] -> monolysocardiolipin (1-16:1, 2-16:1, 4-16:1) [mitochondrial membrane] + phosphatidylcholine (1-18:1, 2-16:1) [mitochondrial membrane] | several | - | TAZ1 | -
r_2736No1: MLCL (1-16:1, 2-16:1, 4-16:1):PC (1-16:0, 2-18:1) acyltransferase, mitochondrial membrane (No1) | monolysocardiolipin (1-16:1, 2-16:1, 4-16:1) [mitochondrial membrane] + phosphatidylcholine (1-16:0, 2-18:1) [mitochondrial membrane] + 8.2305e-06 prot_Q06510 [cytoplasm] -> cardiolipin (1-16:1, 2-16:1, 3-18:1, 4-16:1) [mitochondrial membrane] + 1-acylglycerophosphocholine (16:0) [mitochondrial membrane] | several | - | TAZ1 | -
r_2644_REVNo1: MLCL (2-16:1, 3-18:1, 4-16:1):PC (1-16:0, 2-16:1) acyltransferase, mitochondrial membrane (reversible) (No1) | cardiolipin (1-16:1, 2-16:1, 3-18:1, 4-16:1) [mitochondrial membrane] + 1-acylglycerophosphocholine (16:0) [mitochondrial membrane] + 8.2305e-06 prot_Q06510 [cytoplasm] -> monolysocardiolipin (2-16:1, 3-18:1, 4-16:1) [mitochondrial membrane] + phosphatidylcholine (1-16:0, 2-16:1) [mitochondrial membrane] | several | - | TAZ1 | -
r_2644No1: MLCL (2-16:1, 3-18:1, 4-16:1):PC (1-16:0, 2-16:1) acyltransferase, mitochondrial membrane (No1) | monolysocardiolipin (2-16:1, 3-18:1, 4-16:1) [mitochondrial membrane] + phosphatidylcholine (1-16:0, 2-16:1) [mitochondrial membrane] + 8.2305e-06 prot_Q06510 [cytoplasm] -> cardiolipin (1-16:1, 2-16:1, 3-18:1, 4-16:1) [mitochondrial membrane] + 1-acylglycerophosphocholine (16:0) [mitochondrial membrane] | several | - | TAZ1 | -
r_2645_REVNo1: MLCL (2-16:1, 3-18:1, 4-16:1):PC (1-16:1, 2-16:1) acyltransferase, mitochondrial membrane (reversible) (No1) | cardiolipin (1-16:1, 2-16:1, 3-18:1, 4-16:1) [mitochondrial membrane] + 1-acylglycerophosphocholine (16:1) [mitochondrial membrane] + 8.2305e-06 prot_Q06510 [cytoplasm] -> monolysocardiolipin (2-16:1, 3-18:1, 4-16:1) [mitochondrial membrane] + phosphatidylcholine (1-16:1, 2-16:1) [mitochondrial membrane] | several | - | TAZ1 | -
r_2645No1: MLCL (2-16:1, 3-18:1, 4-16:1):PC (1-16:1, 2-16:1) acyltransferase, mitochondrial membrane (No1) | monolysocardiolipin (2-16:1, 3-18:1, 4-16:1) [mitochondrial membrane] + phosphatidylcholine (1-16:1, 2-16:1) [mitochondrial membrane] + 8.2305e-06 prot_Q06510 [cytoplasm] -> cardiolipin (1-16:1, 2-16:1, 3-18:1, 4-16:1) [mitochondrial membrane] + 1-acylglycerophosphocholine (16:1) [mitochondrial membrane] | several | - | TAZ1 | -
r_2646_REVNo1: MLCL (2-16:1, 3-18:1, 4-16:1):PC (1-18:0, 2-16:1) acyltransferase, mitochondrial membrane (reversible) (No1) | cardiolipin (1-16:1, 2-16:1, 3-18:1, 4-16:1) [mitochondrial membrane] + 1-acylglycerophosphocholine (18:0) [mitochondrial membrane] + 8.2305e-06 prot_Q06510 [cytoplasm] -> monolysocardiolipin (2-16:1, 3-18:1, 4-16:1) [mitochondrial membrane] + phosphatidylcholine (1-18:0, 2-16:1) [mitochondrial membrane] | several | - | TAZ1 | -
r_2646No1: MLCL (2-16:1, 3-18:1, 4-16:1):PC (1-18:0, 2-16:1) acyltransferase, mitochondrial membrane (No1) | monolysocardiolipin (2-16:1, 3-18:1, 4-16:1) [mitochondrial membrane] + phosphatidylcholine (1-18:0, 2-16:1) [mitochondrial membrane] + 8.2305e-06 prot_Q06510 [cytoplasm] -> cardiolipin (1-16:1, 2-16:1, 3-18:1, 4-16:1) [mitochondrial membrane] + 1-acylglycerophosphocholine (18:0) [mitochondrial membrane] | several | - | TAZ1 | -
r_2647_REVNo1: MLCL (2-16:1, 3-18:1, 4-16:1):PC (1-18:1, 2-16:1) acyltransferase, mitochondrial membrane (reversible) (No1) | cardiolipin (1-16:1, 2-16:1, 3-18:1, 4-16:1) [mitochondrial membrane] + 1-acylglycerophosphocholine (18:1) [mitochondrial membrane] + 8.2305e-06 prot_Q06510 [cytoplasm] -> monolysocardiolipin (2-16:1, 3-18:1, 4-16:1) [mitochondrial membrane] + phosphatidylcholine (1-18:1, 2-16:1) [mitochondrial membrane] | several | - | TAZ1 | -
r_2647No1: MLCL (2-16:1, 3-18:1, 4-16:1):PC (1-18:1, 2-16:1) acyltransferase, mitochondrial membrane (No1) | monolysocardiolipin (2-16:1, 3-18:1, 4-16:1) [mitochondrial membrane] + phosphatidylcholine (1-18:1, 2-16:1) [mitochondrial membrane] + 8.2305e-06 prot_Q06510 [cytoplasm] -> cardiolipin (1-16:1, 2-16:1, 3-18:1, 4-16:1) [mitochondrial membrane] + 1-acylglycerophosphocholine (18:1) [mitochondrial membrane] | several | - | TAZ1 | -
r_2736_REVNo1: MLCL (1-16:1, 2-16:1, 4-16:1):PC (1-16:0, 2-18:1) acyltransferase, mitochondrial membrane (reversible) (No1) | cardiolipin (1-16:1, 2-16:1, 3-18:1, 4-16:1) [mitochondrial membrane] + 1-acylglycerophosphocholine (16:0) [mitochondrial membrane] + 8.2305e-06 prot_Q06510 [cytoplasm] -> monolysocardiolipin (1-16:1, 2-16:1, 4-16:1) [mitochondrial membrane] + phosphatidylcholine (1-16:0, 2-18:1) [mitochondrial membrane] | several | - | TAZ1 | -
r_2737No1: MLCL (1-16:1, 2-16:1, 4-16:1):PC (1-16:1, 2-18:1) acyltransferase, mitochondrial membrane (No1) | monolysocardiolipin (1-16:1, 2-16:1, 4-16:1) [mitochondrial membrane] + phosphatidylcholine (1-16:1, 2-18:1) [mitochondrial membrane] + 8.2305e-06 prot_Q06510 [cytoplasm] -> cardiolipin (1-16:1, 2-16:1, 3-18:1, 4-16:1) [mitochondrial membrane] + 1-acylglycerophosphocholine (16:1) [mitochondrial membrane] | several | - | TAZ1 | -
r_2737_REVNo1: MLCL (1-16:1, 2-16:1, 4-16:1):PC (1-16:1, 2-18:1) acyltransferase, mitochondrial membrane (reversible) (No1) | cardiolipin (1-16:1, 2-16:1, 3-18:1, 4-16:1) [mitochondrial membrane] + 1-acylglycerophosphocholine (16:1) [mitochondrial membrane] + 8.2305e-06 prot_Q06510 [cytoplasm] -> monolysocardiolipin (1-16:1, 2-16:1, 4-16:1) [mitochondrial membrane] + phosphatidylcholine (1-16:1, 2-18:1) [mitochondrial membrane] | several | - | TAZ1 | -
r_2738No1: MLCL (1-16:1, 2-16:1, 4-16:1):PC (1-18:0, 2-18:1) acyltransferase, mitochondrial membrane (No1) | monolysocardiolipin (1-16:1, 2-16:1, 4-16:1) [mitochondrial membrane] + phosphatidylcholine (1-18:0, 2-18:1) [mitochondrial membrane] + 8.2305e-06 prot_Q06510 [cytoplasm] -> cardiolipin (1-16:1, 2-16:1, 3-18:1, 4-16:1) [mitochondrial membrane] + 1-acylglycerophosphocholine (18:0) [mitochondrial membrane] | several | - | TAZ1 | -
r_2738_REVNo1: MLCL (1-16:1, 2-16:1, 4-16:1):PC (1-18:0, 2-18:1) acyltransferase, mitochondrial membrane (reversible) (No1) | cardiolipin (1-16:1, 2-16:1, 3-18:1, 4-16:1) [mitochondrial membrane] + 1-acylglycerophosphocholine (18:0) [mitochondrial membrane] + 8.2305e-06 prot_Q06510 [cytoplasm] -> monolysocardiolipin (1-16:1, 2-16:1, 4-16:1) [mitochondrial membrane] + phosphatidylcholine (1-18:0, 2-18:1) [mitochondrial membrane] | several | - | TAZ1 | -
r_2739No1: MLCL (1-16:1, 2-16:1, 4-16:1):PC (1-18:1, 2-18:1) acyltransferase, mitochondrial membrane (No1) | monolysocardiolipin (1-16:1, 2-16:1, 4-16:1) [mitochondrial membrane] + phosphatidylcholine (1-18:1, 2-18:1) [mitochondrial membrane] + 8.2305e-06 prot_Q06510 [cytoplasm] -> cardiolipin (1-16:1, 2-16:1, 3-18:1, 4-16:1) [mitochondrial membrane] + 1-acylglycerophosphocholine (18:1) [mitochondrial membrane] | several | - | TAZ1 | -
r_2739_REVNo1: MLCL (1-16:1, 2-16:1, 4-16:1):PC (1-18:1, 2-18:1) acyltransferase, mitochondrial membrane (reversible) (No1) | cardiolipin (1-16:1, 2-16:1, 3-18:1, 4-16:1) [mitochondrial membrane] + 1-acylglycerophosphocholine (18:1) [mitochondrial membrane] + 8.2305e-06 prot_Q06510 [cytoplasm] -> monolysocardiolipin (1-16:1, 2-16:1, 4-16:1) [mitochondrial membrane] + phosphatidylcholine (1-18:1, 2-18:1) [mitochondrial membrane] | several | - | TAZ1 | -
r_2627No1: MLCL (2-16:1, 3-16:0, 4-16:1):PC (1-18:1, 2-18:1) acyltransferase, mitochondrial membrane (No1) | monolysocardiolipin (2-16:1, 3-16:0, 4-16:1) [mitochondrial membrane] + phosphatidylcholine (1-18:1, 2-18:1) [mitochondrial membrane] + 8.2305e-06 prot_Q06510 [cytoplasm] -> cardiolipin (1-18:1, 2-16:1, 3-16:0, 4-16:1) [mitochondrial membrane] + 1-acylglycerophosphocholine (18:1) [mitochondrial membrane] | several | - | TAZ1 | -
r_2611No1: CL (1-18:1, 2-16:1, 3-16:0, 4-16:1) phospholipase (3-position), mitochondrial membrane (No1) | H2O [mitochondrial membrane] + cardiolipin (1-18:1, 2-16:1, 3-16:0, 4-16:1) [mitochondrial membrane] + 1.3041e-08 prot_P53264 [cytoplasm] -> H+ [mitochondrial membrane] + palmitate [mitochondrial membrane] + monolysocardiolipin (1-18:1, 2-16:1, 4-16:1) [mitochondrial membrane] | several | - | CLD1 | -
r_2764No1: MLCL (1-18:1, 2-16:1, 4-16:1):PC (1-16:0, 2-16:1) acyltransferase, mitochondrial membrane (No1) | monolysocardiolipin (1-18:1, 2-16:1, 4-16:1) [mitochondrial membrane] + phosphatidylcholine (1-16:0, 2-16:1) [mitochondrial membrane] + 8.2305e-06 prot_Q06510 [cytoplasm] -> cardiolipin (1-18:1, 2-16:1, 3-16:1, 4-16:1) [mitochondrial membrane] + 1-acylglycerophosphocholine (16:0) [mitochondrial membrane] | several | - | TAZ1 | -
r_2632_REVNo1: MLCL (2-16:1, 3-16:1, 4-16:1):PC (1-16:0, 2-18:1) acyltransferase, mitochondrial membrane (reversible) (No1) | cardiolipin (1-18:1, 2-16:1, 3-16:1, 4-16:1) [mitochondrial membrane] + 1-acylglycerophosphocholine (16:0) [mitochondrial membrane] + 8.2305e-06 prot_Q06510 [cytoplasm] -> monolysocardiolipin (2-16:1, 3-16:1, 4-16:1) [mitochondrial membrane] + phosphatidylcholine (1-16:0, 2-18:1) [mitochondrial membrane] | several | - | TAZ1 | -
r_2632No1: MLCL (2-16:1, 3-16:1, 4-16:1):PC (1-16:0, 2-18:1) acyltransferase, mitochondrial membrane (No1) | monolysocardiolipin (2-16:1, 3-16:1, 4-16:1) [mitochondrial membrane] + phosphatidylcholine (1-16:0, 2-18:1) [mitochondrial membrane] + 8.2305e-06 prot_Q06510 [cytoplasm] -> cardiolipin (1-18:1, 2-16:1, 3-16:1, 4-16:1) [mitochondrial membrane] + 1-acylglycerophosphocholine (16:0) [mitochondrial membrane] | several | - | TAZ1 | -
r_2633_REVNo1: MLCL (2-16:1, 3-16:1, 4-16:1):PC (1-16:1, 2-18:1) acyltransferase, mitochondrial membrane (reversible) (No1) | cardiolipin (1-18:1, 2-16:1, 3-16:1, 4-16:1) [mitochondrial membrane] + 1-acylglycerophosphocholine (16:1) [mitochondrial membrane] + 8.2305e-06 prot_Q06510 [cytoplasm] -> monolysocardiolipin (2-16:1, 3-16:1, 4-16:1) [mitochondrial membrane] + phosphatidylcholine (1-16:1, 2-18:1) [mitochondrial membrane] | several | - | TAZ1 | -
r_2633No1: MLCL (2-16:1, 3-16:1, 4-16:1):PC (1-16:1, 2-18:1) acyltransferase, mitochondrial membrane (No1) | monolysocardiolipin (2-16:1, 3-16:1, 4-16:1) [mitochondrial membrane] + phosphatidylcholine (1-16:1, 2-18:1) [mitochondrial membrane] + 8.2305e-06 prot_Q06510 [cytoplasm] -> cardiolipin (1-18:1, 2-16:1, 3-16:1, 4-16:1) [mitochondrial membrane] + 1-acylglycerophosphocholine (16:1) [mitochondrial membrane] | several | - | TAZ1 | -
r_2634_REVNo1: MLCL (2-16:1, 3-16:1, 4-16:1):PC (1-18:0, 2-18:1) acyltransferase, mitochondrial membrane (reversible) (No1) | cardiolipin (1-18:1, 2-16:1, 3-16:1, 4-16:1) [mitochondrial membrane] + 1-acylglycerophosphocholine (18:0) [mitochondrial membrane] + 8.2305e-06 prot_Q06510 [cytoplasm] -> monolysocardiolipin (2-16:1, 3-16:1, 4-16:1) [mitochondrial membrane] + phosphatidylcholine (1-18:0, 2-18:1) [mitochondrial membrane] | several | - | TAZ1 | -
r_2634No1: MLCL (2-16:1, 3-16:1, 4-16:1):PC (1-18:0, 2-18:1) acyltransferase, mitochondrial membrane (No1) | monolysocardiolipin (2-16:1, 3-16:1, 4-16:1) [mitochondrial membrane] + phosphatidylcholine (1-18:0, 2-18:1) [mitochondrial membrane] + 8.2305e-06 prot_Q06510 [cytoplasm] -> cardiolipin (1-18:1, 2-16:1, 3-16:1, 4-16:1) [mitochondrial membrane] + 1-acylglycerophosphocholine (18:0) [mitochondrial membrane] | several | - | TAZ1 | -
r_2635_REVNo1: MLCL (2-16:1, 3-16:1, 4-16:1):PC (1-18:1, 2-18:1) acyltransferase, mitochondrial membrane (reversible) (No1) | cardiolipin (1-18:1, 2-16:1, 3-16:1, 4-16:1) [mitochondrial membrane] + 1-acylglycerophosphocholine (18:1) [mitochondrial membrane] + 8.2305e-06 prot_Q06510 [cytoplasm] -> monolysocardiolipin (2-16:1, 3-16:1, 4-16:1) [mitochondrial membrane] + phosphatidylcholine (1-18:1, 2-18:1) [mitochondrial membrane] | several | - | TAZ1 | -
r_2635No1: MLCL (2-16:1, 3-16:1, 4-16:1):PC (1-18:1, 2-18:1) acyltransferase, mitochondrial membrane (No1) | monolysocardiolipin (2-16:1, 3-16:1, 4-16:1) [mitochondrial membrane] + phosphatidylcholine (1-18:1, 2-18:1) [mitochondrial membrane] + 8.2305e-06 prot_Q06510 [cytoplasm] -> cardiolipin (1-18:1, 2-16:1, 3-16:1, 4-16:1) [mitochondrial membrane] + 1-acylglycerophosphocholine (18:1) [mitochondrial membrane] | several | - | TAZ1 | -
r_2764_REVNo1: MLCL (1-18:1, 2-16:1, 4-16:1):PC (1-16:0, 2-16:1) acyltransferase, mitochondrial membrane (reversible) (No1) | cardiolipin (1-18:1, 2-16:1, 3-16:1, 4-16:1) [mitochondrial membrane] + 1-acylglycerophosphocholine (16:0) [mitochondrial membrane] + 8.2305e-06 prot_Q06510 [cytoplasm] -> monolysocardiolipin (1-18:1, 2-16:1, 4-16:1) [mitochondrial membrane] + phosphatidylcholine (1-16:0, 2-16:1) [mitochondrial membrane] | several | - | TAZ1 | -
r_2765No1: MLCL (1-18:1, 2-16:1, 4-16:1):PC (1-16:1, 2-16:1) acyltransferase, mitochondrial membrane (No1) | monolysocardiolipin (1-18:1, 2-16:1, 4-16:1) [mitochondrial membrane] + phosphatidylcholine (1-16:1, 2-16:1) [mitochondrial membrane] + 8.2305e-06 prot_Q06510 [cytoplasm] -> cardiolipin (1-18:1, 2-16:1, 3-16:1, 4-16:1) [mitochondrial membrane] + 1-acylglycerophosphocholine (16:1) [mitochondrial membrane] | several | - | TAZ1 | -
r_2765_REVNo1: MLCL (1-18:1, 2-16:1, 4-16:1):PC (1-16:1, 2-16:1) acyltransferase, mitochondrial membrane (reversible) (No1) | cardiolipin (1-18:1, 2-16:1, 3-16:1, 4-16:1) [mitochondrial membrane] + 1-acylglycerophosphocholine (16:1) [mitochondrial membrane] + 8.2305e-06 prot_Q06510 [cytoplasm] -> monolysocardiolipin (1-18:1, 2-16:1, 4-16:1) [mitochondrial membrane] + phosphatidylcholine (1-16:1, 2-16:1) [mitochondrial membrane] | several | - | TAZ1 | -
r_2766No1: MLCL (1-18:1, 2-16:1, 4-16:1):PC (1-18:0, 2-16:1) acyltransferase, mitochondrial membrane (No1) | monolysocardiolipin (1-18:1, 2-16:1, 4-16:1) [mitochondrial membrane] + phosphatidylcholine (1-18:0, 2-16:1) [mitochondrial membrane] + 8.2305e-06 prot_Q06510 [cytoplasm] -> cardiolipin (1-18:1, 2-16:1, 3-16:1, 4-16:1) [mitochondrial membrane] + 1-acylglycerophosphocholine (18:0) [mitochondrial membrane] | several | - | TAZ1 | -
r_2766_REVNo1: MLCL (1-18:1, 2-16:1, 4-16:1):PC (1-18:0, 2-16:1) acyltransferase, mitochondrial membrane (reversible) (No1) | cardiolipin (1-18:1, 2-16:1, 3-16:1, 4-16:1) [mitochondrial membrane] + 1-acylglycerophosphocholine (18:0) [mitochondrial membrane] + 8.2305e-06 prot_Q06510 [cytoplasm] -> monolysocardiolipin (1-18:1, 2-16:1, 4-16:1) [mitochondrial membrane] + phosphatidylcholine (1-18:0, 2-16:1) [mitochondrial membrane] | several | - | TAZ1 | -
r_2767No1: MLCL (1-18:1, 2-16:1, 4-16:1):PC (1-18:1, 2-16:1) acyltransferase, mitochondrial membrane (No1) | monolysocardiolipin (1-18:1, 2-16:1, 4-16:1) [mitochondrial membrane] + phosphatidylcholine (1-18:1, 2-16:1) [mitochondrial membrane] + 8.2305e-06 prot_Q06510 [cytoplasm] -> cardiolipin (1-18:1, 2-16:1, 3-16:1, 4-16:1) [mitochondrial membrane] + 1-acylglycerophosphocholine (18:1) [mitochondrial membrane] | several | - | TAZ1 | -
r_2767_REVNo1: MLCL (1-18:1, 2-16:1, 4-16:1):PC (1-18:1, 2-16:1) acyltransferase, mitochondrial membrane (reversible) (No1) | cardiolipin (1-18:1, 2-16:1, 3-16:1, 4-16:1) [mitochondrial membrane] + 1-acylglycerophosphocholine (18:1) [mitochondrial membrane] + 8.2305e-06 prot_Q06510 [cytoplasm] -> monolysocardiolipin (1-18:1, 2-16:1, 4-16:1) [mitochondrial membrane] + phosphatidylcholine (1-18:1, 2-16:1) [mitochondrial membrane] | several | - | TAZ1 | -
r_2768No1: MLCL (1-18:1, 2-16:1, 4-16:1):PC (1-16:0, 2-18:1) acyltransferase, mitochondrial membrane (No1) | monolysocardiolipin (1-18:1, 2-16:1, 4-16:1) [mitochondrial membrane] + phosphatidylcholine (1-16:0, 2-18:1) [mitochondrial membrane] + 8.2305e-06 prot_Q06510 [cytoplasm] -> cardiolipin (1-18:1, 2-16:1, 3-18:1, 4-16:1) [mitochondrial membrane] + 1-acylglycerophosphocholine (16:0) [mitochondrial membrane] | several | - | TAZ1 | -
r_2648_REVNo1: MLCL (2-16:1, 3-18:1, 4-16:1):PC (1-16:0, 2-18:1) acyltransferase, mitochondrial membrane (reversible) (No1) | cardiolipin (1-18:1, 2-16:1, 3-18:1, 4-16:1) [mitochondrial membrane] + 1-acylglycerophosphocholine (16:0) [mitochondrial membrane] + 8.2305e-06 prot_Q06510 [cytoplasm] -> monolysocardiolipin (2-16:1, 3-18:1, 4-16:1) [mitochondrial membrane] + phosphatidylcholine (1-16:0, 2-18:1) [mitochondrial membrane] | several | - | TAZ1 | -
r_2648No1: MLCL (2-16:1, 3-18:1, 4-16:1):PC (1-16:0, 2-18:1) acyltransferase, mitochondrial membrane (No1) | monolysocardiolipin (2-16:1, 3-18:1, 4-16:1) [mitochondrial membrane] + phosphatidylcholine (1-16:0, 2-18:1) [mitochondrial membrane] + 8.2305e-06 prot_Q06510 [cytoplasm] -> cardiolipin (1-18:1, 2-16:1, 3-18:1, 4-16:1) [mitochondrial membrane] + 1-acylglycerophosphocholine (16:0) [mitochondrial membrane] | several | - | TAZ1 | -
r_2649_REVNo1: MLCL (2-16:1, 3-18:1, 4-16:1):PC (1-16:1, 2-18:1) acyltransferase, mitochondrial membrane (reversible) (No1) | cardiolipin (1-18:1, 2-16:1, 3-18:1, 4-16:1) [mitochondrial membrane] + 1-acylglycerophosphocholine (16:1) [mitochondrial membrane] + 8.2305e-06 prot_Q06510 [cytoplasm] -> monolysocardiolipin (2-16:1, 3-18:1, 4-16:1) [mitochondrial membrane] + phosphatidylcholine (1-16:1, 2-18:1) [mitochondrial membrane] | several | - | TAZ1 | -
r_2649No1: MLCL (2-16:1, 3-18:1, 4-16:1):PC (1-16:1, 2-18:1) acyltransferase, mitochondrial membrane (No1) | monolysocardiolipin (2-16:1, 3-18:1, 4-16:1) [mitochondrial membrane] + phosphatidylcholine (1-16:1, 2-18:1) [mitochondrial membrane] + 8.2305e-06 prot_Q06510 [cytoplasm] -> cardiolipin (1-18:1, 2-16:1, 3-18:1, 4-16:1) [mitochondrial membrane] + 1-acylglycerophosphocholine (16:1) [mitochondrial membrane] | several | - | TAZ1 | -
r_2650_REVNo1: MLCL (2-16:1, 3-18:1, 4-16:1):PC (1-18:0, 2-18:1) acyltransferase, mitochondrial membrane (reversible) (No1) | cardiolipin (1-18:1, 2-16:1, 3-18:1, 4-16:1) [mitochondrial membrane] + 1-acylglycerophosphocholine (18:0) [mitochondrial membrane] + 8.2305e-06 prot_Q06510 [cytoplasm] -> monolysocardiolipin (2-16:1, 3-18:1, 4-16:1) [mitochondrial membrane] + phosphatidylcholine (1-18:0, 2-18:1) [mitochondrial membrane] | several | - | TAZ1 | -
r_2650No1: MLCL (2-16:1, 3-18:1, 4-16:1):PC (1-18:0, 2-18:1) acyltransferase, mitochondrial membrane (No1) | monolysocardiolipin (2-16:1, 3-18:1, 4-16:1) [mitochondrial membrane] + phosphatidylcholine (1-18:0, 2-18:1) [mitochondrial membrane] + 8.2305e-06 prot_Q06510 [cytoplasm] -> cardiolipin (1-18:1, 2-16:1, 3-18:1, 4-16:1) [mitochondrial membrane] + 1-acylglycerophosphocholine (18:0) [mitochondrial membrane] | several | - | TAZ1 | -
r_2651_REVNo1: MLCL (2-16:1, 3-18:1, 4-16:1):PC (1-18:1, 2-18:1) acyltransferase, mitochondrial membrane (reversible) (No1) | cardiolipin (1-18:1, 2-16:1, 3-18:1, 4-16:1) [mitochondrial membrane] + 1-acylglycerophosphocholine (18:1) [mitochondrial membrane] + 8.2305e-06 prot_Q06510 [cytoplasm] -> monolysocardiolipin (2-16:1, 3-18:1, 4-16:1) [mitochondrial membrane] + phosphatidylcholine (1-18:1, 2-18:1) [mitochondrial membrane] | several | - | TAZ1 | -
r_2651No1: MLCL (2-16:1, 3-18:1, 4-16:1):PC (1-18:1, 2-18:1) acyltransferase, mitochondrial membrane (No1) | monolysocardiolipin (2-16:1, 3-18:1, 4-16:1) [mitochondrial membrane] + phosphatidylcholine (1-18:1, 2-18:1) [mitochondrial membrane] + 8.2305e-06 prot_Q06510 [cytoplasm] -> cardiolipin (1-18:1, 2-16:1, 3-18:1, 4-16:1) [mitochondrial membrane] + 1-acylglycerophosphocholine (18:1) [mitochondrial membrane] | several | - | TAZ1 | -
r_2768_REVNo1: MLCL (1-18:1, 2-16:1, 4-16:1):PC (1-16:0, 2-18:1) acyltransferase, mitochondrial membrane (reversible) (No1) | cardiolipin (1-18:1, 2-16:1, 3-18:1, 4-16:1) [mitochondrial membrane] + 1-acylglycerophosphocholine (16:0) [mitochondrial membrane] + 8.2305e-06 prot_Q06510 [cytoplasm] -> monolysocardiolipin (1-18:1, 2-16:1, 4-16:1) [mitochondrial membrane] + phosphatidylcholine (1-16:0, 2-18:1) [mitochondrial membrane] | several | - | TAZ1 | -